development > unspecified;DNA > unspecified;DNA > synthesis/chromatin structure > histone
Chlamydomonas reinhardtii, MapMan bin assignment (MapMan 3, JGI v5.5)

Parent bin: development > unspecified;DNA > unspecified;DNA > synthesis/chromatin structure

Genes assigned to this bin (1):
- CHLRE_09g414050v5 (uncharacterized protein)
